5-phospho-alpha-D-ribose 1-diphosphate biosynthesis in Naumannella cuiyingiana

Class: Metabolic intermediate biosynthesis. Proteins placed by automatic annotation (unreviewed entries).

Sub-pathway: 5-phospho-alpha-D-ribose 1-diphosphate from D-ribose 5-phosphate (route I)
Step 1 of 1: ribose-phosphate diphosphokinase (EC 2.7.6.1). Genes: prs (GGQ54_002328, A0A7Z0DA46)
  D-ribose 5-phosphate + ATP = 5-phospho-alpha-D-ribose 1-diphosphate + AMP + H(+) [RHEA:15609]
